Cytoskeleton organisation > actin and tubulin folding > Prefoldin co-chaperone complex
Cenchrus purpureus, MapMan bin assignment (PLAZA 5.0)

Identifier: 20.3.2
Parent bin: Cytoskeleton organisation > actin and tubulin folding
Child terms with annotated genes: Cytoskeleton organisation > actin and tubulin folding > Prefoldin co-chaperone complex > component PFD1 (2); Cytoskeleton organisation > actin and tubulin folding > Prefoldin co-chaperone complex > component PFD2 (3); Cytoskeleton organisation > actin and tubulin folding > Prefoldin co-chaperone complex > component PFD3 (1); Cytoskeleton organisation > actin and tubulin folding > Prefoldin co-chaperone complex > component PFD4 (2); Cytoskeleton organisation > actin and tubulin folding > Prefoldin co-chaperone complex > component PFD5 (3); Cytoskeleton organisation > actin and tubulin folding > Prefoldin co-chaperone complex > component PFD6 (3)

Cytoskeleton organisation > actin and tubulin folding > Prefoldin co-chaperone complex > component PFD1 (2):
GWHGAORA023649, GWHGAORA059431

Cytoskeleton organisation > actin and tubulin folding > Prefoldin co-chaperone complex > component PFD2 (3):
GWHGAORA001394 GWHGAORA017686 GWHGAORA053922

Cytoskeleton organisation > actin and tubulin folding > Prefoldin co-chaperone complex > component PFD3 (1):
GWHGAORA014126

Cytoskeleton organisation > actin and tubulin folding > Prefoldin co-chaperone complex > component PFD4 (2):
GWHGAORA018907, GWHGAORA051708

Cytoskeleton organisation > actin and tubulin folding > Prefoldin co-chaperone complex > component PFD5 (3):
GWHGAORA018371 GWHGAORA018385 GWHGAORA052211

Cytoskeleton organisation > actin and tubulin folding > Prefoldin co-chaperone complex > component PFD6 (3):
GWHGAORA016038 GWHGAORA059021 GWHGAORA061377
